Organism: Kocuria turfanensis. Proteins placed by automatic annotation (unreviewed entries).

Member: diacylglycerol O-acyltransferase (EC 2.3.1.20). Genes: KTU01_00390 (A0A512I896)
  an acyl-CoA + a 1,2-diacyl-sn-glycerol = a triacyl-sn-glycerol + CoA [RHEA:10868]

Pathway: triacylglycerol biosynthesis (glycerolipid metabolism) in Kocuria turfanensis.
